Thiamine biosynthesis in Sutterella megalosphaeroides 6FBBBH3

Genome GCF_003609995.1 (Betaproteobacteria); 6 of 11 orthologous groups present.

- ThiC, 4-amino-2-methyl-5-hydroxymethylpyrimidine (HMP) synthase ThiC (COG0422; EC 4.1.99.17): S6FBBBH3_RS08575 (WP_120177349.1, 575 aa)
- ThiD, Hydroxymethylpyrimidine/phosphomethylpyrimidine kinase (COG0351; EC 2.7.1.49;EC 2.7.4.7): S6FBBBH3_RS00245 (WP_120175824.1, 279 aa)
- ThiE, Thiamine monophosphate synthase (COG0352; EC 2.5.1.3): S6FBBBH3_RS02500 (WP_120176276.1, 212 aa)
- ThiH, 2-iminoacetate synthase ThiH (COG1060; EC 4.1.99.19): S6FBBBH3_RS04845 (WP_120176677.1, 473 aa)
- ThiL, Thiamine monophosphate kinase (COG0611; EC 2.7.4.16): S6FBBBH3_RS02000 (WP_120176187.1, 332 aa)
- ThiM, Hydroxyethylthiazole kinase (COG2145; EC 2.7.1.50): S6FBBBH3_RS02505 (WP_120176277.1, 263 aa)
Not found in this genome: ThiS (COG2104), ThiI (COG0301), ThiG (COG2022), ThiN (COG1564), ThiR (COG1992)
